# Bacillus pumilus ONU 554

Carbohydrate-active enzymes of this genome, by CAZy family (locus or protein name [GenBank protein]).
Taxonomy ID: 1408
Lineage: cellular organisms; Bacteria; Bacillati; Bacillota; Bacilli; Caryophanales; Bacillaceae; Bacillus
Glycoside Hydrolases (GH) in 35 proteins; GlycosylTransferases (GT) in 35 proteins; Polysaccharide Lyases (PL) in 2 proteins; Carbohydrate Esterases (CE) in 12 proteins; Carbohydrate-Binding Modules (CBM) in 16 proteins

GH1 (6): H9S87_10365 [QNP18154.1]; H9S87_18055 [QNP18222.1]; H9S87_17965 [QNP16375.1]; H9S87_17665 [QNP16317.1]; H9S87_01310 [QNP16689.1]; H9S87_17560 [QNP16298.1]
GH3 (1): H9S87_01005 [QNP16637.1]
GH4 (4): H9S87_08535 [QNP18011.1]; H9S87_03290 [QNP17048.1]; H9S87_17390 [QNP16266.1]; H9S87_03320 [QNP17053.1]
GH5 (1): H9S87_07710 [QNP17861.1]
GH9+CBM3 (1): H9S87_07695 [QNP17858.1]
GH10 (1): H9S87_07705 [QNP17860.1]
GH11 (1): H9S87_08910 [QNP14687.1]
GH13 (1): H9S87_03590 (TreC) [QNP17103.1]
GH16 (1): H9S87_02555 [QNP16914.1]
GH23 (3): H9S87_09000 [QNP14705.1]; H9S87_05435 [QNP17432.1]; H9S87_18560 [QNP18287.1]
GH28 (1): H9S87_14990 [QNP15812.1]
GH30 (1): H9S87_08520 [QNP18009.1]
GH32 (1): H9S87_17165 [QNP16223.1]
GH38 (1): H9S87_01330 (MngB) [QNP16693.1]
GH42 (1): H9S87_17890 [QNP16360.1]
GH43+CBM6 (1): H9S87_08525 [QNP18145.1]
GH43+CBM91 (1): H9S87_08930 [QNP14691.1]
GH48 (1): H9S87_07700 [QNP17859.1]
GH51 (1): H9S87_12285 [QNP15324.1]
GH53 (1): H9S87_17885 [QNP16359.1]
GH73 (1): H9S87_16135 [QNP16030.1]
GH105 (1): H9S87_13030 [QNP15469.1]
GH126 (1): H9S87_02205 [QNP16854.1]
GH171 (1): H9S87_01000 [QNP16636.1]
GT1 (1): H9S87_15545 [QNP15915.1]
GT2 (12): H9S87_09255 [QNP14754.1]; H9S87_16015 [QNP16007.1]; H9S87_15445 [QNP15898.1]; H9S87_13190 [QNP15500.1]; H9S87_03945 [QNP17167.1]; H9S87_17045 [QNP16203.1]; H9S87_03375 [QNP17063.1]; H9S87_16220 [QNP16046.1]; H9S87_03405 [QNP17069.1]; H9S87_02220 [QNP16857.1]; H9S87_15460 [QNP15901.1]; H9S87_17090 [QNP16212.1]
GT4 (6): H9S87_09665 (BshA) [QNP14833.1]; H9S87_15455 [QNP15900.1]; H9S87_15465 [QNP15902.1]; H9S87_16040 [QNP16012.1]; H9S87_16010 [QNP16006.1]; H9S87_16105 [QNP16024.1]
GT26 (1): H9S87_16125 [QNP16028.1]
GT28 (2): H9S87_06980 (MurG) [QNP17718.1]; H9S87_09420 [QNP14786.1]
GT51 (4): H9S87_14255 [QNP15675.1]; H9S87_09600 [QNP14820.1]; H9S87_16845 [QNP16166.1]; H9S87_04800 [QNP17311.1]
GT119 (5): H9S87_17200 [QNP16230.1]; H9S87_06975 (SpovE) [QNP17717.1]; H9S87_06785 (FtsW) [QNP17682.1]; H9S87_13500 (FtsW) [QNP15537.1]; H9S87_13495 (RodA) [QNP15536.1]
GT122 (1): H9S87_15450 [QNP15899.1]
GTnc (3): H9S87_17015 [QNP16197.1]; H9S87_03380 [QNP17064.1]; H9S87_03370 [QNP17062.1]
PL1 (1): H9S87_17445 [QNP18215.1]
PL9 (1): H9S87_17375 [QNP16263.1]
CE4 (6): H9S87_15510 [QNP15909.1]; H9S87_03690 (PdaA) [QNP17121.1]; H9S87_07770 [QNP17873.1]; H9S87_11355 [QNP15152.1]; H9S87_00960 (PdaB) [QNP16633.1]; H9S87_11290 [QNP15140.1]
CE7 (1): H9S87_01740 [QNP16769.1]
CE8 (1): H9S87_08815 [QNP18063.1]
CE9 (1): H9S87_15720 (NagA) [QNP15948.1]
CE12 (1): H9S87_03825 [QNP17145.1]
CE14 (1): H9S87_09670 (Bshb1) [QNP14834.1]
CEnc (1): H9S87_05620 [QNP17465.1]
CBM50 (8): H9S87_11880 (SafA) [QNP15247.1]; H9S87_12020 [QNP15274.1]; H9S87_05755 [QNP17488.1]; H9S87_06420 [QNP17614.1]; H9S87_13950 [QNP15621.1]; H9S87_09980 [QNP14895.1]; H9S87_09945 [QNP14888.1]; H9S87_13615 [QNP15558.1]
CBM50+CBM50 (2): H9S87_04505 [QNP17254.1]; H9S87_09040 [QNP14712.1]
CBM50+CBM50+CBM50+CBM50 (1): H9S87_09125 [QNP14728.1]
CBM50+CBM50+GH18 (1): H9S87_00120 [QNP16493.1]
CBM63 (1): H9S87_10265 [QNP14951.1]